Pathway: Ascorbate and aldarate metabolism - Myroides odoratimimus
KEGG pathway mod00053
Organism: Myroides odoratimimus (Prokaryotes > Bacteria > Bacteroidota > Myroides)
The steps and any description are KEGG's general ones. This genome's genes are matched to them by orthology.
Class: Metabolism > Carbohydrate metabolism

## Reactions
  UDP-glucose => UDP-glucuronate. UDP-glucose + H2O + 2 NAD+ <=> UDP-glucuronate + 2 NADH + 2 H+ (R00286, EC 1.1.1.22). Catalysed by UDPglucose 6-dehydrogenase: AS202_18625, AS202_18265.
  L-Gulonate <=> L-Gulono-1,4-lactone. L-Gulono-1,4-lactone + H2O <=> L-Gulonate (R02933, EC 3.1.1.17). Catalysed by gluconolactonase: AS202_00270.
  D-Glucuronolactone <=> D-Glucarate. D-Glucuronolactone + NAD+ + 2 H2O <=> D-Glucarate + NADH + H+ (R02957, EC 1.2.1.3). Catalysed by aldehyde dehydrogenase (NAD+): AS202_13070.
  2,5-Dioxopentanoate <=> 2-Oxoglutarate. 2,5-Dioxopentanoate + NADP+ + H2O <=> 2-Oxoglutarate + NADPH + H+ (R00264, EC 1.2.1.3). Catalysed by aldehyde dehydrogenase (NAD+): AS202_13070.
